Pathway: Pyruvate metabolism - Apostichopus japonicus (Japanese sea cucumber)
KEGG pathway ajj00620
Organism: Apostichopus japonicus (Japanese sea cucumber) (Eukaryotes > Animals > other Deuterostomes > Echinoderms)
Projected from a reference pathway through KEGG orthologs, so not all of it need apply to this organism.
Only part of this genome's gene assignments is listed here.
Class: Metabolism > Carbohydrate metabolism

Pyruvate oxidation, pyruvate => acetyl-CoA (module M00307, complete in this genome):
(1) Pyruvate + Thiamin diphosphate => 2-(alpha-Hydroxyethyl)thiamine diphosphate. Pyruvate + Thiamin diphosphate <=> 2-(alpha-Hydroxyethyl)thiamine diphosphate + CO2 (R00014, EC 1.2.4.1). Catalysed by pyruvate dehydrogenase E1 component subunit alpha: 139960034; pyruvate dehydrogenase E1 component subunit beta: 139960935.
(2) 2-(alpha-Hydroxyethyl)thiamine diphosphate + Enzyme N6-(lipoyl)lysine <=> [Dihydrolipoyllysine-residue acetyltransferase] S-acetyldihydrolipoyllysine + Thiamin diphosphate (R03270, EC 1.2.4.1). Catalysed by pyruvate dehydrogenase E1 component subunit alpha: 139960034; pyruvate dehydrogenase E1 component subunit beta: 139960935.
(3) [Dihydrolipoyllysine-residue acetyltransferase] S-acetyldihydrolipoyllysine <=> Acetyl-CoA + Enzyme N6-(dihydrolipoyl)lysine. Acetyl-CoA + Enzyme N6-(dihydrolipoyl)lysine <=> CoA + [Dihydrolipoyllysine-residue acetyltransferase] S-acetyldihydrolipoyllysine (R02569, EC 2.3.1.12). Catalysed by pyruvate dehydrogenase E2 component (dihydrolipoyllysine-residue acetyltransferase): 139954983.
- Alternative to steps 1-3: Pyruvate => Acetyl-CoA. Pyruvate + CoA + NAD+ <=> Acetyl-CoA + CO2 + NADH + H+ (R00209, EC 1.2.1.104). Catalysed by pyruvate dehydrogenase E1 component subunit alpha: 139960034; pyruvate dehydrogenase E1 component subunit beta: 139960935; dihydrolipoyl dehydrogenase: 139961941; pyruvate dehydrogenase E2 component (dihydrolipoyllysine-residue acetyltransferase): 139954983.
(4) Enzyme N6-(dihydrolipoyl)lysine <=> Enzyme N6-(lipoyl)lysine. Enzyme N6-(dihydrolipoyl)lysine + NAD+ <=> Enzyme N6-(lipoyl)lysine + NADH + H+ (R07618, EC 1.8.1.4). Catalysed by dihydrolipoyl dehydrogenase: 139961941.

Further reactions:
- (S)-Malate <=> Pyruvate + CO2. (S)-Malate + NADP+ <=> Pyruvate + CO2 + NADPH + H+ (R00216, EC 1.1.1.40). Catalysed by malate dehydrogenase (oxaloacetate-decarboxylating)(NADP+): 139962805.
- Oxaloacetate <=> (S)-Malate. (S)-Malate + NAD+ <=> Oxaloacetate + NADH + H+ (R00342, EC 1.1.1.37). Catalysed by malate dehydrogenase: 139970770; malate dehydrogenase: 139980814.
- Phosphoenolpyruvate => Pyruvate. ATP + Pyruvate <=> ADP + Phosphoenolpyruvate (R00200, EC 2.7.1.40). Catalysed by pyruvate kinase: 139966847.
- Acetyl phosphate => Acetate. Acetyl phosphate + H2O <=> Acetate + Orthophosphate (R00317, EC 3.6.1.7). Catalysed by acylphosphatase: 139971390.
- Acetate <=> Acetyl adenylate. ATP + Acetate <=> Diphosphate + Acetyl adenylate (R00316, EC 6.2.1.1). Catalysed by acetyl-CoA synthetase: 139971984, 139971986, 139971987, 139973375.
- Acetyl adenylate <=> Acetyl-CoA. Acetyl adenylate + CoA <=> AMP + Acetyl-CoA (R00236, EC 6.2.1.1). Catalysed by acetyl-CoA synthetase: 139971984, 139971986, 139971987, 139973375.
- Acetyl-CoA => Acetoacetyl-CoA. 2 Acetyl-CoA <=> CoA + Acetoacetyl-CoA (R00238, EC 2.3.1.9). Catalysed by acetyl-CoA C-acetyltransferase: 139962987, 139974660.
- Pyruvate => Oxaloacetate. ATP + Pyruvate + HCO3- <=> ADP + Orthophosphate + Oxaloacetate (R00344, EC 6.4.1.1). Catalysed by pyruvate carboxylase: 139971462.
- Acetyl-CoA => Malonyl-CoA. ATP + Acetyl-CoA + HCO3- <=> ADP + Orthophosphate + Malonyl-CoA (R00742, EC 6.4.1.2). Catalysed by acetyl-CoA carboxylase / biotin carboxylase 1: 139980241.
- (R)-Lactate => Pyruvate. (R)-Lactate + 2 Ferricytochrome c <=> Pyruvate + 2 Ferrocytochrome c + 2 H+ (R00197, EC 1.1.2.4). Catalysed by D-lactate dehydrogenase (cytochrome): 139965837.
- Phosphoenolpyruvate => Pyruvate. Nucleoside triphosphate + Pyruvate <=> NDP + Phosphoenolpyruvate (R02320, EC 2.7.1.40). Catalysed by pyruvate kinase: 139966847.
- Oxaloacetate <=> Phosphoenolpyruvate. GTP + Oxaloacetate <=> GDP + Phosphoenolpyruvate + CO2 (R00431, EC 4.1.1.32). Catalysed by phosphoenolpyruvate carboxykinase (GTP): 139958797.
- Oxaloacetate <=> Phosphoenolpyruvate. ITP + Oxaloacetate <=> IDP + Phosphoenolpyruvate + CO2 (R00726, EC 4.1.1.32). Catalysed by phosphoenolpyruvate carboxykinase (GTP): 139958797.
- (S)-Malate <=> Fumarate. (S)-Malate <=> Fumarate + H2O (R01082, EC 4.2.1.2). Catalysed by fumarate hydratase, class I: 139975655; fumarate hydratase, class II: 139971561.
- (S)-Lactate <=> Pyruvate. (S)-Lactate + NAD+ <=> Pyruvate + NADH + H+ (R00703, EC 1.1.1.27). Catalysed by L-lactate dehydrogenase: 139976181.
- Ethanol <=> Acetaldehyde. Ethanol + NADP+ <=> Acetaldehyde + NADPH + H+ (R00746, EC 1.1.1.2). Catalysed by alcohol dehydrogenase (NADP+): 139981135, 139983216.
- Acetaldehyde <=> Acetate. Acetaldehyde + NAD+ + H2O <=> Acetate + NADH + H+ (R00710, EC 1.2.1.3). Catalysed by aldehyde dehydrogenase (NAD+): 139960405, 139960406, 139969724, 139982342, 139982429, 139982793; aldehyde dehydrogenase family 9 member A1: 139963390, 139963556; aldehyde dehydrogenase family 7 member A1: 139978666.
- Ethanol <=> Acetaldehyde. Ethanol + NAD+ <=> Acetaldehyde + NADH + H+ (R00754, EC 1.1.1.1). Catalysed by S-(hydroxymethyl)glutathione dehydrogenase / alcohol dehydrogenase: 139969052.
- (R)-S-Lactoylglutathione => (R)-Lactate. (R)-S-Lactoylglutathione + H2O <=> Glutathione + (R)-Lactate (R01736, EC 3.1.2.6). Catalysed by hydroxyacylglutathione hydrolase: 139959530.
- (R)-Lactaldehyde <=> Methylglyoxal. (R)-Lactaldehyde + NAD+ <=> Methylglyoxal + NADH + H+ (R02527, EC 1.1.1.79). Catalysed by glyoxylate/hydroxypyruvate reductase: 139969027.

Other genes on the map:
- 139967936: oxaloacetate tautomerase fahd2, mitochondrial-like [K29029; EC 5.3.2.2]

Modules complete in this genome:
- Pyruvate oxidation, pyruvate => acetyl-CoA (M00307)
